# OB01G37330 targets

Organism: Oryza brachyantha
Source: PlantRegMap
Method: promoter scan with the factor's binding motif, no further support

Genes with the motif in their promoter (677):
OB12G11060 OB02G36730 OB11G24520 EPlOBRG00000001945 OB11G19550 OB11G18940 EPlOBRG00000002125 OB03G19380 OB03G33570 OB03G42280 OB05G32680 OB08G22130 OB02G21650 OB03G17850 OB10G15250 OB07G11380 OB07G16300 OB12G26340 OB03G26940 OB0082G10010 OB02G26280 OB08G25770 OB05G25310 OB06G20040 OB05G26140
OB0235G10040 OB09G16280 OB07G27120 OB05G15120 OB11G27940 OB02G37940 OB01G32810 OB06G19890 OB12G13640 OB10G26460 OB02G18890 OB03G27040 OB07G15490 OB07G20770 OB10G23120 OB02G29560 OB05G32460 OB02G31930 OB04G10810 OB06G35930 OB05G34870 OB01G51300 OB06G29250 OB11G18240 OB10G13480
OB12G25570 OB10G10650 OB06G11330 OB12G17570 OB01G11600 OB06G26330 OB12G11180 OB07G18680 OB03G32490 OB08G30980 OB0062G10010 OB01G45980 OB04G10760 OB12G22810 OB07G14170 OB12G23320 OB03G10520 OB11G26790 OB05G25270 OB07G13240 OB02G42690 OB07G15850 OB08G15450 OB02G24210 OB01G23850
OB05G25410 OB10G26500 OB03G19860 OB01G41680 OB06G34840 OB02G23310 OB04G17420 OB09G14770 OB02G31700 OB02G34860 OB04G35510 OB03G35720 OB01G33150 OB04G18050 OB08G17570 OB02G14120 OB06G15470 OB10G10530 OB07G27460 OB10G12870 OB08G24160 OB01G51270 OB10G20060 OB02G22960 OB07G13330
EPlOBRG00000000448 OB01G20900 OB06G14120 OB09G26570 OB12G10580 OB10G24710 OB01G54120 OB07G15010 OB01G47620 OB10G21670 OB05G20290 EPlOBRG00000000820 OB11G21190 OB03G41250 OB02G26400 OB07G32530 OB10G19960 OB01G27010 OB07G18130 OB05G13010 OB01G48990 OB05G21920 OB05G15250 OB07G24090 OB04G13400
OB02G23160 OB05G23920 OB03G13860 OB01G21490 EPlOBRG00000000407 OB03G29680 OB01G25040 OB01G22610 EPlOBRG00000000437 OB09G23040 OB06G10440 OB02G19910 OB05G28510 OB05G23570 OB04G34760 OB12G15380 OB01G19350 OB04G31370 OB06G14970 OB07G23020 OB12G13210 OB01G24960 OB11G13390 OB11G13980 OB05G10930
EPlOBRG00000002013 OB12G10650 OB02G13260 OB10G24170 OB01G21220 OB04G14810 OB04G17010 OB03G15140 OB10G11740 OB03G28000 OB11G21480 OB03G41260 OB04G35320 OB11G10280 OB07G20910 OB08G17090 OB08G18680 OB09G14990 OB01G41690 OB09G18590 OB03G14990 OB10G13680 OB08G10470 OB04G16150 OB06G20790
OB01G40520 OB01G21070 OB02G15120 OB12G21690 OB07G15520 OB09G10110 OB09G15000 OB06G19610 OB08G17150 OB02G42350 OB04G16190 OB05G13020 EPlOBRG00000001453 OB02G26100 OB08G15550 OB02G20450 OB04G31280 OB01G45550 OB06G16910 OB10G17120 OB05G31300 OB02G21920 OB01G48260 OB06G32600 EPlOBRG00000001024
OB03G17510 OB06G23260 OB08G29490 OB09G23050 OB05G15020 OB08G20130 OB09G12320 OB10G25370 OB01G21430 OB06G17280 OB12G23010 OB01G54110 OB03G45460 OB01G19050 OB0037G10120 OB04G36540 OB01G30900 OB04G13050 OB09G22130 OB01G12910 OB04G36130 OB12G21330 OB11G15470 OB08G23680 OB03G32400
OB01G36170 EPlOBRG00000000523 OB01G14640 OB04G26010 OB05G31580 OB10G11220 OB10G12530 OB02G24960 OB06G32120 OB01G15490 OB06G11600 OB05G24150 OB05G35550 OB01G36050 OB02G23170 OB02G20810 OB01G26450 OB01G33420 OB07G15930 OB07G13290 OB09G26740 OB01G21910 OB03G46100 OB04G14770 OB05G15260
OB01G23450 OB07G32570 EPlOBRG00000000017 OB09G19070 OB03G35260 OB09G15850 OB12G22460 OB09G25750 OB02G22250 EPlOBRG00000001101 OB06G30100 OB09G23090 OB09G16940 OB10G13740 OB11G17510 OB02G31920 OB05G15610 OB12G15580 OB01G32050 OB02G44830 OB03G31250 OB04G28110 OB01G20080 OB03G44060 OB03G19360
OB02G20950 OB09G23350 OB06G22390 OB05G22930 OB06G22700 OB06G23300 OB0085G10010 OB02G21820 OB01G36500 OB04G21120 OB11G21690 OB03G46850 OB09G22890 OB02G39230 OB03G19370 OB05G12060 OB03G22590 EPlOBRG00000001572 OB01G45050 OB03G28490 OB06G17510 OB02G16780 OB11G27860 OB01G21060 OB02G44430
OB12G22640 OB04G20460 OB10G22950 OB04G31340 OB01G30840 OB12G11440 OB04G13060 OB03G35560 OB01G22690 OB06G22180 OB07G29300 OB11G13750 EPlOBRG00000001858 OB04G16410 OB10G19920 OB01G10090 OB01G12590 OB04G16470 OB03G10760 OB03G37120 OB08G19530 OB03G29410 OB04G29970 OB09G10170 OB03G35320
OB02G10190 OB03G10770 OB03G45550 OB05G14450 OB01G35030 OB01G10180 OB09G18440 OB08G14460 OB09G10480 EPlOBRG00000000420 OB03G46930 OB04G14350 OB06G23760 OB10G20760 OB06G29010 OB06G21490 OB03G34150 OB03G10540 OB04G16230 OB05G16800 OB08G15350 OB04G15270 OB01G53960 OB02G25350 OB07G17740
OB09G26680 OB10G26230 OB07G13790 OB02G36990 OB11G10170 OB05G28890 OB06G31260 OB04G16040 OB06G29880 OB06G15330 OB10G24150 OB04G22620 OB03G28700 OB01G30450 OB02G20870 OB02G35960 OB04G34210 OB09G19520 OB01G54450 OB03G20050 OB03G47180 OB02G16620 EPlOBRG00000001342 OB11G13180 OB03G34070
OB05G16380 OB01G54580 OB05G13350 OB01G10260 OB04G14740 OB05G14710 OB08G19400 OB09G12090 OB11G15600 OB12G20280 OB08G25510 OB04G16360 OB05G21060 OB02G14280 OB11G19530 OB01G52030 OB09G22090 OB03G23750 OB02G24810 OB06G32820 OB03G37100 OB11G20780 OB02G23110 OB11G23690 OB02G19500
OB11G13170 OB02G22300 EPlOBRG00000000423 OB05G12670 OB12G16120 OB03G38990 OB07G17780 OB02G22120 OB01G10620 OB03G34080 EPlOBRG00000001746 OB03G39880 OB09G11010 OB08G12760 OB07G12090 OB06G28510 OB01G53870 OB11G25820 OB02G29420 OB11G15430 OB01G11310 OB06G28430 OB08G24450 OB01G29900 OB09G12270
OB01G11390 OB07G22100 OB09G22100 OB08G14910 EPlOBRG00000000311 OB03G36840 OB03G28680 OB06G12170 OB03G46160 OB10G22450 OB05G14230 OB08G12340 OB10G12010 OB09G21930 OB12G16720 OB01G28900 OB01G44740 OB01G12780 OB09G24760 OB03G30440 OB03G44410 OB01G35250 OB11G24000 OB02G11870 OB11G16450
OB03G16790 OB02G22230 OB07G28800 OB11G15720 OB02G18060 OB03G10530 OB06G19030 OB01G16940 OB10G21700 OB12G20800 OB07G18300 OB06G16470 OB03G39920 EPlOBRG00000001027 OB02G13990 OB08G11950 OB05G13750 OB01G25660 OB02G24630 OB10G19990 OB12G10610 OB0082G10100 OB09G26290 OB07G28520 OB12G12580
OB08G27880 OB08G22220 OB12G13650 OB10G15220 OB01G49900 OB0097G10020 OB06G10780 OB01G28410 OB01G51500 OB08G22820 OB04G32820 OB03G44420 OB07G10690 OB11G10290 OB12G13690 OB02G20080 OB06G35440 OB11G15530 OB01G15350 OB01G23460 OB07G31400 OB11G13160 OB01G32230 OB01G18650 OB03G28670
OB08G12260 OB07G14800 OB12G18920 OB08G25060 OB05G14750 OB02G12300 OB12G21830 OB09G20520 OB11G21220 OB07G26980 OB08G15150 OB04G12360 OB12G18000 OB04G33070 OB08G17820 OB11G13880 EPlOBRG00000000457 OB03G18600 OB10G14350 OB08G19730 OB10G15720 OB12G24340 OB08G13590 OB02G35820 OB02G21440
EPlOBRG00000000981 OB07G18560 OB04G12380 OB02G30130 OB05G18830 OB05G21200 OB09G10070 OB05G19670 OB03G13530 OB06G24770 OB09G10180 OB03G27190 OB10G21900 OB0069G10020 OB0104G10040 OB11G19710 OB02G42600 OB01G39720 OB03G19110 OB06G32110 OB10G10200 OB05G11480 OB09G11150 OB05G35640 OB02G39630
OB12G11860 OB12G10600 OB04G19920 OB01G30160 OB06G12690 OB05G12820 OB05G34880 OB01G34760 OB06G22260 OB04G22280 OB07G23670 OB07G19000 OB11G10790 EPlOBRG00000001971 OB12G17790 OB03G25680 OB02G17880 OB02G45100 OB09G13810 OB10G15710 OB02G10150 OB01G34800 OB12G20260 OB03G39110 OB08G19510
OB08G19030 OB09G13760 OB06G28700 OB03G12490 OB07G21500 OB04G17290 OB08G17810 OB06G30160 OB04G15210 OB11G16310 OB08G21390 OB01G51510 OB02G38760 EPlOBRG00000001456 OB01G19080 OB07G13970 OB03G47120 OB02G10490 OB05G28100 OB10G11590 OB01G11930 OB0117G10010 OB09G18600 OB03G30950 OB07G28480
OB05G16650 OB10G26030 OB05G22360 OB10G26400 EPlOBRG00000000085 OB05G22440 OB03G45290 OB07G11560 OB02G12860 OB12G19610 OB08G15640 OB02G25340 OB05G33770 OB03G18370 OB11G27100 OB07G12010 OB04G20200 OB07G20820 OB09G20680 OB01G46790 OB07G31060 OB03G42740 OB06G36050 OB01G10840 OB06G19550
OB07G12200 OB04G24510 OB12G10270 EPlOBRG00000000474 OB12G21770 OB04G35360 OB05G13380 OB04G15850 OB06G23310 OB10G20030 OB02G45390 OB02G19900 OB01G50440 OB07G27000 OB12G19280 OB02G20630 OB06G17190 OB06G25490 OB11G13040 OB01G51950 OB02G26900 OB10G19930 OB05G13500 OB01G52410 OB01G35700
OB02G27600 OB04G17190 OB06G16940 OB12G10670 OB08G12160 OB03G26630 OB04G27130 EPlOBRG00000002012 OB02G21510 OB03G44080 OB01G15030 OB05G29570 OB02G24520 OB02G14090 OB05G26180 OB03G37310 OB01G40250 EPlOBRG00000000755 OB04G34990 OB04G34650 OB05G35770 EPlOBRG00000000494 OB04G10960 OB11G21120 OB03G25790
OB04G33080 OB10G14990
